Organism: Drechslerella stenobrocha 248. Proteins placed by automatic annotation (unreviewed entries).

Sub-pathway: alpha-D-mannose 1-phosphate from D-fructose 6-phosphate
Step 1 of 2: mannose-6-phosphate isomerase (EC 5.3.1.8). Genes: DRE_04011 (W7HRT3)
  D-mannose 6-phosphate = D-fructose 6-phosphate [RHEA:12356]
Step 2 of 2: phosphomannomutase (EC 5.4.2.8). Genes: DRE_06628 (W7HNC8)
  alpha-D-mannose 1-phosphate = D-mannose 6-phosphate [RHEA:11140]

Sub-pathway: GDP-alpha-D-mannose from alpha-D-mannose 1-phosphate (GTP route)
Step 1 of 1: mannose-1-phosphate guanylyltransferase (EC 2.7.7.13). Genes: DRE_06009 (W7HYM0)
  alpha-D-mannose 1-phosphate + GTP + H(+) = GDP-alpha-D-mannose + diphosphate [RHEA:15229]

Pathway: GDP-alpha-D-mannose biosynthesis (nucleotide-sugar biosynthesis) in Drechslerella stenobrocha 248.
